A KEGG organism pathway
Organism: Lactobacillus mulieris (Prokaryotes > Bacteria > Bacilli > Lactobacillus)
Genes are placed on KEGG's reference pathway by orthology. The organism may not use every step.
Only part of this genome's gene assignments is listed here.

[Reactions]
  L-Tyrosine => L-Tyrosyl-tRNA(Tyr). ATP + L-Tyrosine + tRNA(Tyr) <=> AMP + Diphosphate + L-Tyrosyl-tRNA(Tyr) (R02918, EC 6.1.1.1). Catalysed by tyrosyl-tRNA synthetase: tyrS (PUW59_08485).
  L-Alanine => L-Alanyl-tRNA. ATP + L-Alanine + tRNA(Ala) <=> AMP + Diphosphate + L-Alanyl-tRNA (R03038, EC 6.1.1.7). Catalysed by alanyl-tRNA synthetase: alaS (PUW59_01725).
  L-Asparagine => L-Asparaginyl-tRNA(Asn). ATP + L-Asparagine + tRNA(Asn) <=> AMP + Diphosphate + L-Asparaginyl-tRNA(Asn) (R03648, EC 6.1.1.22). Catalysed by asparaginyl-tRNA synthetase: asnS (PUW59_04640).
  L-Asparaginyl-tRNA(Asn) => L-Aspartyl-tRNA(Asn). L-Asparaginyl-tRNA(Asn) + L-Glutamate + Orthophosphate + ADP <=> L-Aspartyl-tRNA(Asn) + L-Glutamine + ATP + H2O (R04212, EC 6.3.5.6). Catalysed by aspartyl-tRNA(Asn)/glutamyl-tRNA(Gln) amidotransferase subunit A: gatA (PUW59_01545); aspartyl-tRNA(Asn)/glutamyl-tRNA(Gln) amidotransferase subunit B: gatB (PUW59_01550); aspartyl-tRNA(Asn)/glutamyl-tRNA(Gln) amidotransferase subunit C: gatC (PUW59_01540).
  L-Cysteine => L-Cysteinyl-tRNA(Cys). ATP + L-Cysteine + tRNA(Cys) <=> AMP + Diphosphate + L-Cysteinyl-tRNA(Cys) (R03650, EC 6.1.1.16). Catalysed by cysteinyl-tRNA synthetase: cysS (PUW59_07765).
  L-Glutamate => L-Glutamyl-tRNA(Gln). ATP + L-Glutamate + tRNA(Gln) <=> AMP + Diphosphate + L-Glutamyl-tRNA(Gln) (R03651, EC 6.1.1.24). Catalysed by nondiscriminating glutamyl-tRNA synthetase: gltX (PUW59_07785).
  Glutaminyl-tRNA => L-Glutamyl-tRNA(Gln). Glutaminyl-tRNA + L-Glutamate + Orthophosphate + ADP <=> L-Glutamyl-tRNA(Gln) + L-Glutamine + ATP + H2O (R03905, EC 6.3.5.7). Catalysed by aspartyl-tRNA(Asn)/glutamyl-tRNA(Gln) amidotransferase subunit A: gatA; aspartyl-tRNA(Asn)/glutamyl-tRNA(Gln) amidotransferase subunit B: gatB; aspartyl-tRNA(Asn)/glutamyl-tRNA(Gln) amidotransferase subunit C: gatC.
  Glycine => Glycyl-tRNA(Gly). ATP + Glycine + tRNA(Gly) <=> AMP + Diphosphate + Glycyl-tRNA(Gly) (R03654, EC 6.1.1.14). Catalysed by glycyl-tRNA synthetase alpha chain: glyQ (PUW59_04770).
  L-Histidine => L-Histidyl-tRNA(His). ATP + L-Histidine + tRNA(His) <=> AMP + Diphosphate + L-Histidyl-tRNA(His) (R03655, EC 6.1.1.21). Catalysed by histidyl-tRNA synthetase: hisS (PUW59_04865).
  L-Isoleucine => L-Isoleucyl-tRNA(Ile). ATP + L-Isoleucine + tRNA(Ile) <=> AMP + Diphosphate + L-Isoleucyl-tRNA(Ile) (R03656, EC 6.1.1.5). Catalysed by isoleucyl-tRNA synthetase: ileS (PUW59_03215).
  L-Leucine => L-Leucyl-tRNA. ATP + L-Leucine + tRNA(Leu) <=> AMP + Diphosphate + L-Leucyl-tRNA (R03657, EC 6.1.1.4). Catalysed by leucyl-tRNA synthetase: leuS (PUW59_07390).
  L-Lysine => L-Lysyl-tRNA. ATP + L-Lysine + tRNA(Lys) <=> AMP + Diphosphate + L-Lysyl-tRNA (R03658, EC 6.1.1.6). Catalysed by lysyl-tRNA synthetase, class II: lysS (PUW59_08130).
  L-Methionine => L-Methionyl-tRNA. ATP + L-Methionine + tRNA(Met) <=> AMP + Diphosphate + L-Methionyl-tRNA (R03659, EC 6.1.1.10). Catalysed by methionyl-tRNA synthetase: metG (PUW59_08405).
  L-Methionyl-tRNA + 10-Formyltetrahydrofolate <=> Tetrahydrofolate + N-Formylmethionyl-tRNA (R03940, EC 2.1.2.9). Catalysed by methionyl-tRNA formyltransferase: fmt (PUW59_05920).
  L-Phenylalanine => L-Phenylalanyl-tRNA(Phe). ATP + L-Phenylalanine + tRNA(Phe) <=> AMP + Diphosphate + L-Phenylalanyl-tRNA(Phe) (R03660, EC 6.1.1.20). Catalysed by phenylalanyl-tRNA synthetase beta chain: pheT (PUW59_02490).
  L-Proline => L-Prolyl-tRNA(Pro). ATP + L-Proline + tRNA(Pro) <=> AMP + Diphosphate + L-Prolyl-tRNA(Pro) (R03661, EC 6.1.1.15). Catalysed by prolyl-tRNA synthetase: PUW59_05605.
  L-Serine => L-Seryl-tRNA(Ser). ATP + L-Serine + tRNA(Ser) <=> AMP + Diphosphate + L-Seryl-tRNA(Ser) (R03662, EC 6.1.1.11). Catalysed by seryl-tRNA synthetase: serS (PUW59_01355).
  L-Threonine => L-Threonyl-tRNA(Thr). ATP + L-Threonine + tRNA(Thr) <=> AMP + Diphosphate + L-Threonyl-tRNA(Thr) (R03663, EC 6.1.1.3). Catalysed by threonyl-tRNA synthetase: thrS (PUW59_02375).
  L-Tryptophan => L-Tryptophanyl-tRNA(Trp). ATP + L-Tryptophan + tRNA(Trp) <=> AMP + Diphosphate + L-Tryptophanyl-tRNA(Trp) (R03664, EC 6.1.1.2). Catalysed by tryptophanyl-tRNA synthetase: trpS (PUW59_08425).
  L-Valine => L-Valyl-tRNA(Val). ATP + L-Valine + tRNA(Val) <=> AMP + Diphosphate + L-Valyl-tRNA(Val) (R03665, EC 6.1.1.9). Catalysed by valyl-tRNA synthetase: PUW59_03100.
  L-Aspartate => L-Aspartyl-tRNA(Asp). tRNA(Asp) + L-Aspartate + ATP <=> L-Aspartyl-tRNA(Asp) + Diphosphate + AMP (R05577, EC 6.1.1.12). Catalysed by aspartyl-tRNA synthetase: aspS (PUW59_04860).
  L-Glutamate => L-Glutamyl-tRNA(Glu). tRNA(Glu) + L-Glutamate + ATP <=> L-Glutamyl-tRNA(Glu) + Diphosphate + AMP (R05578, EC 6.1.1.24). Catalysed by nondiscriminating glutamyl-tRNA synthetase: gltX.
  L-Serine => L-Seryl-tRNA(Sec). ATP + L-Serine + tRNA(Sec) <=> AMP + Diphosphate + L-Seryl-tRNA(Sec) (R08218, EC 6.1.1.11). Catalysed by seryl-tRNA synthetase: serS.

[Other genes on the map]
  PUW59_02290: tRNA-Trp [K14235]
  PUW59_02285: tRNA-Tyr [K14236]

This pathway is Aminoacyl-tRNA biosynthesis - Lactobacillus mulieris.
KEGG pathway lmul00970
Class: Genetic Information Processing > Translation
